A KEGG organism pathway
Organism: Halorhabdus utahensis (Prokaryotes > Archaea > Methanobacteriota > Halorhabdus)
Genes are placed on KEGG's reference pathway by orthology. The organism may not use every step.
Only part of this genome's gene assignments is listed here.

Interactions and regulation (reference wiring, genes placed by orthology)
  Orthophosphate is linked to Huta_0912 [pstC] (relation type not given).
  Molybdate/Tungstate is linked to the complex of Huta_1020 [wtpC] + Huta_1021 [wtpB] + Huta_1022 [wtpA] (relation type not given).
  Thiamine is linked to the complex of Huta_0390 [thiQ] + Huta_0389 [thiP] (relation type not given).
  Fe3+ is linked to Huta_1876 [afuA] (relation type not given).
  D-Glucose/D-Mannose is linked to Huta_0862 [gtsA] (relation type not given).
  Zinc cation is linked to the complex of Huta_2569 [znuC] + Huta_2568 [znuB] + Huta_2570 [znuA] (relation type not given).
  Cobalt ion is linked to the complex of Huta_0162 [cbiQ] + Huta_0163 [cbiM] + Huta_0161 [cbiO] (relation type not given).
  Nickel is linked to the complex of Huta_0162 [cbiQ] + Huta_0163 [cbiM] + Huta_0161 [cbiO] (relation type not given).

Genes
  Huta_0161: cobalt/nickel transport system ATP-binding protein [K02006]
  Huta_0163: cobalt/nickel transport system permease protein [K02007]
  Huta_0162: cobalt/nickel transport system permease protein [K02008]
  Huta_1876: iron(III) transport system substrate-binding protein [K02012]
  Huta_0912: phosphate ABC transporter, inner membrane subunit PstC [K02037]
  Huta_0390: thiamine transport system ATP-binding protein [K02062; EC 7.6.2.15]
  Huta_0389: thiamine transport system permease protein [K02063]
  Huta_2570: zinc transport system substrate-binding protein [K09815]
  Huta_2568: zinc transport system permease protein [K09816]
  Huta_2569: zinc transport system ATP-binding protein [K09817; EC 7.2.2.20]
  Huta_1022: molybdate/tungstate transport system substrate-binding protein [K15495]
  Huta_1021: molybdate/tungstate transport system permease protein [K15496]
  Huta_1020: molybdate/tungstate transport system ATP-binding protein [K15497; EC 7.3.2.5, 7.3.2.6]
  Huta_0862: glucose/mannose transport system substrate-binding protein [K17315]
  Huta_2967: ABC transporter related [K19340]
  Huta_2968: Cu-processing system permease protein [K19341]

Compounds on the reference map, across all species
Orthophosphate; L-Glutamate; D-Glucose; Heme; Manganese; Glycine; Zinc cation; L-Alanine; Amino acid; L-Lysine; L-Aspartate; Glutathione; Sulfate; L-Arginine; L-Glutamine; L-Serine; L-Ornithine; L-Phenylalanine; Urea; Nitrite; Sucrose; sn-Glycerol 3-phosphate; D-Fructose; Oligopeptide; Dipeptide; Choline; Biotin; D-Ribose; L-Leucine; Putrescine; L-Histidine; N-Acetyl-D-glucosamine; L-Proline; L-Amino acid; Cobalt ion; D-Xylose; L-Valine; Cellobiose; L-Threonine; Maltose; Lactose; Nitrate; Taurine; L-Arabinose; HCO3-; Nickel; Spermidine; Thiosulfate; D-Galacturonate; Lipopolysaccharide; Thiamine; Mannitol; L-Isoleucine; 5-Aminolevulinate; Pectate; Carnitine; L-Cystine; Betaine; Tungsten; D-Sorbitol; D-Methionine; Choline sulfate; Cyclomaltodextrin; alpha,alpha-Trehalose; Orthophosphoric monoester; 4-Trimethylammoniobutanoate; 4-Amino-5-hydroxymethyl-2-methylpyrimidine; Sodium cation; Cyanate; D-Allose; Phthalate; Bacitracin; Nopaline; D-Rhamnose; Lipoprotein; Maltotriose; Maltodextrin; 2-Aminoethylphosphonate; Methyl beta-D-galactoside; (E)-4-(Trimethylammonio)but-2-enoate; Octopine; Ciprofloxacin; Vitamin B12; Fe(III)hydroxamate; Ferrichrome; Fe(III)dicitrate; Fe-enterobactin; Molybdate; Norfloxacin; Iron chelate; Capsular polysaccharide; Lipo-oligosaccharide; Teichoic acid; Hemine; Sparfloxacin; Moxifloxacin; 2-O-(alpha-D-Glucopyranosyl)glycerol; Fe2+; Fe3+; Alkanesulfonate; AI-2; Mannopine; Nickel(2+); N-Formyl-4-amino-5-aminomethyl-2-methylpyrimidine; Maltotetraose

This pathway is ABC transporters - Halorhabdus utahensis.
KEGG pathway hut02010
Class: Environmental Information Processing > Membrane transport

The ATP-binding cassette (ABC) transporters form one of the largest known protein families, and are widespread in bacteria, archaea, and eukaryotes. They couple ATP hydrolysis to active transport of a wide variety of substrates such as ions, sugars, lipids, sterols, peptides, proteins, and drugs. The structure of a prokaryotic ABC transporter usually consists of three components; typically two integral membrane proteins each having six transmembrane segments, two peripheral proteins that bind and hydrolyze ATP, and a periplasmic (or lipoprotein) substrate-binding protein. Many of the genes for the three components form operons as in fact observed in many bacterial and archaeal genomes. On the other hand, in a typical eukaryotic ABC transporter, the membrane spanning protein and the ATP-binding protein are fused, forming a multi-domain protein with the membrane-spanning domain (MSD) and the nucleotide-binding domain (NBD).
